Pyridoxine 5'-phosphate biosynthesis in Fuerstiella marisgermanici

Class: Cofactor biosynthesis. Proteins placed by automatic annotation (unreviewed entries).

Sub-pathway: pyridoxine 5'-phosphate from D-erythrose 4-phosphate
Step 3 of 5: phosphoserine transaminase (EC 2.6.1.52). Genes: serC (Fuma_05475, A0A1P8WP31)
  O-phospho-L-serine + 2-oxoglutarate = 3-phosphooxypyruvate + L-glutamate [RHEA:14329]
  4-(phosphooxy)-L-threonine + 2-oxoglutarate = (R)-3-hydroxy-2-oxo-4-phosphooxybutanoate + L-glutamate [RHEA:16573]
Step 5 of 5: pyridoxine 5'-phosphate synthase (EC 2.6.99.2). Genes: pdxJ (Fuma_04904, A0A1P8WMG6)
  3-amino-2-oxopropyl phosphate + 1-deoxy-D-xylulose 5-phosphate = pyridoxine 5'-phosphate + phosphate + 2 H2O + H(+) [RHEA:15265]
